Pathway: Glycosaminoglycan biosynthesis - chondroitin sulfate / dermatan sulfate - Pseudoliparis swirei (Mariana hadal snailfish)
KEGG pathway pswi00532
Organism: Pseudoliparis swirei (Mariana hadal snailfish) (Eukaryotes > Animals > Fishes > other Teleostei)
The steps and any description are KEGG's general ones. This genome's genes are matched to them by orthology.
Class: Metabolism > Glycan biosynthesis and metabolism

Glycosaminoglycans (GAGs) are linear polysaccharide chains consisting of repeating disaccharide units and form proteglycans by covalently attaching to their core proteins. Chondroitin sulfate (CS) is a glycosaminoglycan with the disaccharide unit of beta-D-galactosamine (GalNAc) and beta-D-glucuronic acid (GlcA), and often modified with ester-linked sulfate at certain positions. Dermatan sulfate (DS) is a modified form of CS, in which a portion of D-glucuronate residues is epimerized to L-iduronates (IdoA). CS and DS are linked to serine residues in core proteins via a linkage tetrasaccharide formed by the transfer of xylose and three more residues. The assembly process of CS is initiated by transferring GalNAc residue to the linkage tetrasaccharide. The polymerization is catalyzed by bifunctional enzymes (chondroitin synthases) possessing both beta 1,3 glucuronosyltransferase and beta 1,4 N-acetylgalactosaminyltransferase activities. Chondroitin polymerization also requires the action of the chondroitin polymerizing factor. There are various O-sulfation patterns in CS and DS, where 4-O sulfation and 6-O sulfation of GalNAc and 2-O-sulfation of the uronic acids (GlcA / IdoA) are mainly found.

Glycosaminoglycan biosynthesis, linkage tetrasaccharide (module M00057, complete in this genome):
(1) [Protein]-L-serine => (Xyl)1 (Ser)1. UDP-D-xylose + [Protein]-L-serine <=> UDP + G00154 (R05925, EC 2.4.2.26). Catalysed by protein xylosyltransferase: 130188447, xylt2 (130188519), xylt1 (130190647).
(2) (Xyl)1 (Ser)1 => (Gal)1 (Xyl)1 (Ser)1. UDP-D-galactose + G00154 <=> UDP + G00155 (R05926, EC 2.4.1.133). Catalysed by xylosylprotein 4-beta-galactosyltransferase: b4galt7 (130209515).
(3) (Gal)1 (Xyl)1 (Ser)1 => (Gal)2 (Xyl)1 (Ser)1. UDP-D-galactose + G00155 <=> UDP + G00156 (R05927, EC 2.4.1.134). Catalysed by galactosylxylosylprotein 3-beta-galactosyltransferase: b3galt6 (130191254).
(4) (Gal)2 (Xyl)1 (Ser)1 => (Gal)2 (GlcA)1 (Xyl)1 (Ser)1. UDP-D-glucuronate + G00156 <=> UDP + G00157 (R05928, EC 2.4.1.135). Catalysed by galactosylgalactosylxylosylprotein 3-beta-glucuronosyltransferase 3: b3gat3 (130211536).

Glycosaminoglycan biosynthesis, chondroitin sulfate backbone (module M00058, complete in this genome):
(1) (Gal)2 (GlcA)1 (Xyl)1 (Ser)1 => (Gal)2 (GalNAc)1 (GlcA)1 (Xyl)1 (Ser)1. UDP-N-acetyl-D-galactosamine + G00157 <=> UDP + G00158 (R05929, EC 2.4.1.174). Catalysed by chondroitin sulfate N-acetylgalactosaminyltransferase 1/2: 130196915, csgalnact1a (130205367), csgalnact2 (130206838).
(2) (Gal)2 (GalNAc)1 (GlcA)1 (Xyl)1 (Ser)1 => (Gal)2 (GalNAc)1 (GlcA)2 (Xyl)1 (Ser)1. UDP-D-glucuronate + G00158 <=> UDP + G00159 (R05931, EC 2.4.1.226). Catalysed by chondroitin polymerizing factor: chpfa (130205076); chondroitin polymerizing factor 2: chpf2 (130206705); chondroitin sulfate synthase: chsy1 (130192221), chsy3 (130205399).
(3) (Gal)2 (GalNAc)1 (GlcA)2 (Xyl)1 (Ser)1 => (Gal)2 (GalNAc)2 (GlcA)2 (Xyl)1 (Ser)1. UDP-N-acetyl-D-galactosamine + G00159 <=> UDP + G00160 (R05932, EC 2.4.1.175). Catalysed by chondroitin polymerizing factor: chpfa; chondroitin sulfate synthase: chsy1, chsy3.

Further reactions:
- Chondroitin <=> Dermatan (R04104, EC 5.1.3.19). Catalysed by chondroitin-glucuronate 5-epimerase: dse (130202393), 130206555.

Other genes on the map:
- 130199873: uncharacterized protein LOC130199873 [K01017; EC 2.8.2.5]
- 130200106: carbohydrate sulfotransferase 11-like [K01017; EC 2.8.2.5]
- chst11 (130200891): carbohydrate sulfotransferase 11 [K01017; EC 2.8.2.5]
- 130208217: carbohydrate sulfotransferase 11-like [K01017; EC 2.8.2.5]
- 130203588: carbohydrate sulfotransferase 3-like [K01020; EC 2.8.2.17]
- chst3a (130207273): carbohydrate sulfotransferase 3a [K01020; EC 2.8.2.17]
- usta (130202920): dermatan/chondrotin sulfate uronyl 2-O-sulfotransferase UST [K03193; EC 2.8.2.-]
- 130188688: carbohydrate sulfotransferase 12-like [K04742; EC 2.8.2.5]
- 130190039: carbohydrate sulfotransferase 12-like isoform X1 [K04742; EC 2.8.2.5]
- chst7 (130193441): carbohydrate sulfotransferase 7 [K04743; EC 2.8.2.17]
- chst14 (130194270): carbohydrate sulfotransferase 14 [K08105; EC 2.8.2.35]
- 130204095: carbohydrate sulfotransferase 15-like [K08106; EC 2.8.2.33]
- 130207462: carbohydrate sulfotransferase 15-like [K08106; EC 2.8.2.33]

Modules complete in this genome:
- Glycosaminoglycan biosynthesis, linkage tetrasaccharide (M00057)
- Glycosaminoglycan biosynthesis, chondroitin sulfate backbone (M00058)
